# Fatty acid degradation - Histophilus somni 2336
KEGG pathway hsm00071
Organism: Histophilus somni 2336 (Prokaryotes > Bacteria > other Gammaproteobacteria > Histophilus)
The steps and any description are KEGG's general ones. This genome's genes are matched to them by orthology.
Class: Metabolism > Lipid metabolism

Reactions:
* 3-Oxohexanoyl-CoA <=> Butanoyl-CoA + Acetyl-CoA. Acetyl-CoA + Butanoyl-CoA <=> CoA + 3-Oxohexanoyl-CoA (R01177, EC 2.3.1.9). Catalysed by acetyl-CoA C-acetyltransferase: HSM_0810.
* Acetoacetyl-CoA <=> Acetyl-CoA. 2 Acetyl-CoA <=> CoA + Acetoacetyl-CoA (R00238, EC 2.3.1.9). Catalysed by acetyl-CoA C-acetyltransferase: HSM_0810.
* Hexadecanoic acid <=> Palmitoyl-CoA. ATP + Hexadecanoic acid + CoA <=> AMP + Palmitoyl-CoA + Diphosphate (R01280, EC 6.2.1.3). Catalysed by long-chain-fatty-acid---CoA ligase: HSM_1202.

Modules complete in this genome:
* beta-Oxidation, acyl-CoA synthesis (M00086)
